One subsystem of EMBL GEMs Bauldia litoralis ATCC 35022, a genome-scale metabolic model of Bauldia litoralis ATCC 35022: 24 reactions and 3 genes.
The model file names no subsystems; reactions are grouped by the subsystem or pathway that their identifiers have in BiGG, VMH, KEGG or MetaCyc, so a group may be only a fragment of its pathway.

reaction | equation | compartment | EC | gene rule | PMID
Ketogluconate transport via diffusion  extracellular to periplasm | 2-Dehydro-D-gluconate [extracellular space] <-> 2-Dehydro-D-gluconate [periplasm] | several | - | - | -
3-methylbutanoic acid transport via diffusion (extracellular to periplasm) | 3-Methylbutanoic acid [extracellular space] <-> 3-Methylbutanoic acid [periplasm] | several | - | WP_090877679.1 | -
4-hydroxybenzaldehyde transport via diffusion (extracellular to periplasm) | 4-Hydroxybenzaldehyde [extracellular space] <-> 4-Hydroxybenzaldehyde [periplasm] | several | - | WP_090877679.1 | -
4-Hydroxybenzoate transport (extracellular) | 4-Hydroxybenzoate [extracellular space] <-> 4-Hydroxybenzoate [periplasm] | several | - | WP_090877679.1 | -
Arsenate transporter (extracellular to periplasm) | Arsenate [extracellular space] <-> Arsenate [periplasm] | several | - | WP_090877679.1 | -
Butanol transport via diffusion (extracellular to periplasm) | Butanol [extracellular space] <-> Butanol [periplasm] | several | - | WP_090877679.1 | -
Catechol transport via diffusion  extracellular to periplasm | Catechol [extracellular space] <-> Catechol [periplasm] | several | - | - | -
CHOLS LPAREN ex RPAREN | Choline sulfate [extracellular space] <-> Choline sulfate [periplasm] | several | - | - | -
Fatty acid (dodecanoate) transport via facilitated irreversible diffusion (extracellular to periplasm) | Dodecanoate (n-C12:0) [extracellular space] -> Dodecanoate (n-C12:0) [periplasm] | several | - | WP_090876874.1 | -
Fe-enterobactin transport via ton system (extracellular) | Fe-enterobactin [extracellular space] + H+ [periplasm] -> H+ [cytosol] + Fe-enterobactin [periplasm] | several | - | - | -
Hexadecanoate transport via facilitated irreversible diffusion (extracellular to periplasm) | Hexadecanoate (n-C16:0) [extracellular space] -> Hexadecanoate (n-C16:0) [periplasm] | several | - | WP_090876874.1 | -
Hexadecenoate transport via facilitated irreversible diffusion (extracellular to periplasm) | Hexadecenoate (n-C16:1) [extracellular space] -> Hexadecenoate (n-C16:1) [periplasm] | several | - | WP_090876874.1 | -
4-hydroxyphenylacetate transport via diffusion (extracellular to periplasm) | 4-Hydroxyphenylacetate [extracellular space] <-> 4-Hydroxyphenylacetate [periplasm] | several | - | WP_090876698.1 | -
Isobutyrate transport via diffusion (extracellular to periplasm) | Isobutyrate [extracellular space] <-> Isobutyrate [periplasm] | several | - | WP_090877679.1 | -
KDO(2)-lipid IV A transport via vector (periplasm to extracellular) | KDO(2)-lipid IV(A) [periplasm] -> KDO(2)-lipid IV(A) [extracellular space] | several | - | - | -
Octadecanoate transport via facilitated irreversible diffusion (extracellular to periplasm) | Octadecanoate (n-C18:0) [extracellular space] -> Octadecanoate (n-C18:0) [periplasm] | several | - | WP_090876874.1 | -
Octadecenoate (n-C18:1) transport via facilitated irreversible diffusion (extracellular to periplasm) | Octadecenoate (n-C18:1) [extracellular space] -> Octadecenoate (n-C18:1) [periplasm] | several | - | WP_090876874.1 | -
Oxalate:Formate antiporter (extracellular to periplasm) | Oxalate [extracellular space] <-> Oxalate [periplasm] | several | - | WP_090877679.1 | -
Salmochelin S4 Fe III transport via ton system extracellular | H+ [periplasm] + Salmochelin-S4-Fe-III [extracellular space] -> H+ [cytosol] + Salmochelin-S4-Fe-III [periplasm] | several | - | - | -
Toluene  outer membrane porin transport | Toluene [extracellular space] <-> Toluene [periplasm] | several | - | WP_090877679.1 | -
Tetradecanoate transport via facilitated irreversible diffusion (extracellular to periplasm) | Tetradecanoate (n-C14:0) [extracellular space] -> Tetradecanoate (n-C14:0) [periplasm] | several | - | WP_090876874.1 | -
Tetradecenoate transport via facilitated irreversible diffusion (extracellular to periplasm) | Tetradecenoate (n-C14:1) [extracellular space] -> Tetradecenoate (n-C14:1) [periplasm] | several | - | WP_090876874.1 | -
Vanillin transport via diffusion  extracellular to periplasm | Vanillin [extracellular space] <-> Vanillin [periplasm] | several | - | - | -
Vanillate transport via diffusion  extracellular to periplasm | Vanillate [extracellular space] <-> Vanillate [periplasm] | several | - | - | -

Genes: WP_090877679.1, WP_090876874.1, WP_090876698.1

Subsystem: Transport, Outer Membrane